A KEGG organism pathway
Organism: Petaurus breviceps papuanus (sugar glider) (Eukaryotes > Animals > Mammals > other Metatheria)
Projected from a reference pathway through KEGG orthologs, so not all of it need apply to this organism.

Genes:
- IDE (138169616): insulysin [K01408; EC 3.4.24.56]
- NECTIN1 (138147543): poliovirus receptor-related protein 1 [K06081]
- ITGA5 (138171677): integrin alpha 5 [K06484]
- ITGB3 (138152439): integrin beta 3 [K06493]
- NECTIN2 (138161908): poliovirus receptor-related protein 2 [K06531]
- 138161924: poliovirus receptor-related protein 2 [K06531]
- IGF2R (138147792): insulin-like growth factor 2 receptor [K06564]

This pathway is Virion - Herpesvirus - Petaurus breviceps papuanus (sugar glider).
KEGG pathway pbrv03266
Class: Genetic Information Processing > Information processing in viruses
